Organism: Zoysia pacifica
Source: PlantRegMap (part 6 of 6)
Method: promoter motif matches that lie in conserved elements or pass the FunTFBS conservation filter

Targets with a motif in a conserved element, continued:
Zpz_sc01496.1.g00040.1.sm.mk, Zpz_sc00928.1.g00040.1.sm.mkhc, Zpz_sc00854.1.g00080.1.am.mkhc, Zpz_sc03561.1.g00080.1.sm.mk, Zpz_sc00461.1.g00240.1.am.mk, Zpz_sc00911.1.g00040.1.am.mk, Zpz_sc01871.1.g00060.1.am.mk, Zpz_sc05170.1.g00030.1.am.mk, Zpz_sc00358.1.g00250.1.sm.mkhc, Zpz_sc00258.1.g00400.1.am.mk, Zpz_sc01799.1.g00070.1.sm.mk, Zpz_sc03211.1.g00060.1.sm.mkhc, Zpz_sc03485.1.g00010.1.sm.mk, Zpz_sc00113.1.g00660.1.sm.mkhc, Zpz_sc00563.1.g00180.1.sm.mkhc, Zpz_sc00244.1.g00080.1.am.mk, Zpz_sc00165.1.g00170.1.am.mk, Zpz_sc00940.1.g00200.1.sm.mk, Zpz_sc00219.1.g00290.1.sm.mk, Zpz_sc00282.1.g00020.1.sm.mk, Zpz_sc02856.1.g00020.1.sm.mk, Zpz_sc00315.1.g00370.1.sm.mkhc, Zpz_sc01417.1.g00030.1.sm.mk, Zpz_sc01518.1.g00050.1.sm.mkhc, Zpz_sc00957.1.g00130.1.sm.mkhc,
Zpz_sc00553.1.g00130.1.am.mk, Zpz_sc03260.1.g00020.1.am.mk, Zpz_sc00602.1.g00020.1.sm.mkhc, Zpz_sc00071.1.g00180.1.am.mk, Zpz_sc00095.1.g00300.1.am.mk, Zpz_sc03372.1.g00070.1.sm.mkhc, Zpz_sc00421.1.g00310.1.am.mk, Zpz_sc00588.1.g00160.1.sm.mkhc, Zpz_sc00013.1.g01090.1.sm.mk, Zpz_sc00782.1.g00290.1.sm.mk, Zpz_sc04437.1.g00010.1.am.mk, Zpz_sc02273.1.g00020.1.am.mk, Zpz_sc00556.1.g00300.1.am.mk, Zpz_sc02394.1.g00030.1.am.mkhc, Zpz_sc00007.1.g01730.1.sm.mkhc, Zpz_sc00411.1.g00090.1.am.mk, Zpz_sc01129.1.g00160.1.am.mk, Zpz_sc00097.1.g00050.1.sm.mkhc, Zpz_sc01331.1.g00160.1.sm.mkhc, Zpz_sc00324.1.g00090.1.am.mk, Zpz_sc00894.1.g00060.1.am.mkhc, Zpz_sc00313.1.g00190.1.am.mk, Zpz_sc01172.1.g00200.1.sm.mkhc, Zpz_sc02071.1.g00080.1.am.mkhc, Zpz_sc00951.1.g00060.1.sm.mkhc,
Zpz_sc01148.1.g00210.1.am.mk, Zpz_sc00236.1.g00300.1.sm.mk, Zpz_sc03873.1.g00050.1.sm.mkhc, Zpz_sc01056.1.g00190.1.sm.mk, Zpz_sc01709.1.g00120.1.sm.mk, Zpz_sc04499.1.g00010.1.am.mk, Zpz_sc00836.1.g00130.1.sm.mkhc, Zpz_sc00018.1.g00450.1.sm.mk, Zpz_sc00039.1.g00070.1.sm.mkhc, Zpz_sc01784.1.g00090.1.sm.mkhc, Zpz_sc00036.1.g00110.1.am.mk, Zpz_sc03565.1.g00040.1.sm.mkhc, Zpz_sc01045.1.g00360.1.am.mk, Zpz_sc02561.1.g00030.1.sm.mkhc, Zpz_sc01517.1.g00030.1.sm.mkhc, Zpz_sc01163.1.g00140.1.am.mkhc, Zpz_sc02400.1.g00080.1.sm.mk, Zpz_sc00107.1.g00220.1.am.mkhc, Zpz_sc03329.1.g00020.1.am.mk, Zpz_sc01968.1.g00090.1.am.mk, Zpz_sc02389.1.g00090.1.sm.mkhc, Zpz_sc00086.1.g00300.1.sm.mk, Zpz_sc02361.1.g00080.1.sm.mk, Zpz_sc00092.1.g00210.1.sm.mkhc, Zpz_sc00529.1.g00270.1.sm.mk,
Zpz_sc00980.1.g00170.1.sm.mkhc, Zpz_sc01145.1.g00030.1.sm.mkhc, Zpz_sc01218.1.g00120.1.am.mkhc, Zpz_sc00796.1.g00130.1.sm.mkhc, Zpz_sc00228.1.g00170.1.am.mk, Zpz_sc00987.1.g00110.1.sm.mk, Zpz_sc02770.1.g00030.1.am.mk, Zpz_sc00322.1.g00060.1.sm.mk, Zpz_sc02895.1.g00070.1.sm.mk, Zpz_sc01486.1.g00010.1.sm.mkhc, Zpz_sc03312.1.g00030.1.sm.mkhc, Zpz_sc00088.1.g00030.1.sm.mkhc, Zpz_sc00486.1.g00110.1.sm.mkhc, Zpz_sc01272.1.g00020.1.am.mk, Zpz_sc02731.1.g00050.1.sm.mkhc, Zpz_sc02840.1.g00020.1.am.mkhc, Zpz_sc00148.1.g00100.1.sm.mkhc, Zpz_sc01419.1.g00100.1.sm.mk, Zpz_sc01028.1.g00040.1.sm.mk, Zpz_sc01826.1.g00060.1.sm.mkhc, Zpz_sc02686.1.g00050.1.sm.mkhc, Zpz_sc02647.1.g00110.1.sm.mkhc, Zpz_sc02688.1.g00060.1.am.mk, Zpz_sc03337.1.g00060.1.sm.mkhc, Zpz_sc01177.1.g00020.1.am.mk,
Zpz_sc02202.1.g00060.1.am.mk, Zpz_sc00189.1.g00120.1.am.mk, Zpz_sc00645.1.g00130.1.am.mk, Zpz_sc01775.1.g00020.1.am.mk, Zpz_sc01311.1.g00090.1.am.mk, Zpz_sc00744.1.g00150.1.am.mk, Zpz_sc00091.1.g00660.1.sm.mk, Zpz_sc00298.1.g00250.1.am.mk, Zpz_sc02427.1.g00070.1.sm.mk, Zpz_sc00142.1.g00720.1.am.mk, Zpz_sc00322.1.g00600.1.sm.mk, Zpz_sc01828.1.g00070.1.am.mkhc, Zpz_sc01790.1.g00040.1.am.mk, Zpz_sc00713.1.g00270.1.am.mk, Zpz_sc03199.1.g00070.1.am.mk, Zpz_sc00792.1.g00230.1.am.mkhc, Zpz_sc00346.1.g00130.1.sm.mk, Zpz_sc03555.1.g00040.1.sm.mk, Zpz_sc01068.1.g00130.1.am.mk, Zpz_sc00309.1.g00460.1.sm.mk, Zpz_sc02591.1.g00100.1.sm.mkhc, Zpz_sc00316.1.g00360.1.am.mkhc, Zpz_sc00156.1.g00110.1.am.mk, Zpz_sc00626.1.g00010.1.sm.mkhc, Zpz_sc02159.1.g00140.1.am.mk,
Zpz_sc03589.1.g00010.1.sm.mk, Zpz_sc02785.1.g00080.1.am.mk, Zpz_sc00635.1.g00050.1.am.mk, Zpz_sc00294.1.g00160.1.sm.mk, Zpz_sc01166.1.g00140.1.am.mk, Zpz_sc00632.1.g00170.1.am.mk, Zpz_sc00565.1.g00350.1.am.mk, Zpz_sc04906.1.g00010.1.am.mk, Zpz_sc04706.1.g00030.1.sm.mkhc, Zpz_sc00313.1.g00160.1.sm.mkhc, Zpz_sc00350.1.g00050.1.sm.mk, Zpz_sc01866.1.g00010.1.sm.mkhc, Zpz_sc02506.1.g00050.1.sm.mkhc, Zpz_sc00181.1.g00150.1.sm.mkhc, Zpz_sc04388.1.g00030.1.sm.mk, Zpz_sc00947.1.g00220.1.am.mk, Zpz_sc03480.1.g00010.1.am.mk, Zpz_sc01098.1.g00200.1.sm.mk, Zpz_sc03517.1.g00010.1.sm.mkhc, Zpz_sc01241.1.g00040.1.am.mkhc, Zpz_sc01226.1.g00080.1.sm.mk, Zpz_sc00013.1.g01280.1.sm.mk, Zpz_sc01609.1.g00030.1.sm.mk, Zpz_sc00069.1.g00040.1.am.mkhc, Zpz_sc00486.1.g00160.1.am.mk,
Zpz_sc01827.1.g00060.1.am.mkhc, Zpz_sc00576.1.g00060.1.sm.mkhc, Zpz_sc00150.1.g00450.1.sm.mkhc, Zpz_sc04020.1.g00060.1.am.mk, Zpz_sc00077.1.g00380.1.sm.mkhc, Zpz_sc02409.1.g00020.1.sm.mk, Zpz_sc04131.1.g00020.1.sm.mk, Zpz_sc00033.1.g00480.1.am.mk, Zpz_sc03640.1.g00040.1.sm.mk, Zpz_sc02117.1.g00120.1.sm.mk, Zpz_sc00281.1.g00250.1.am.mk, Zpz_sc00084.1.g00470.1.sm.mk, Zpz_sc00346.1.g00140.1.sm.mk, Zpz_sc00237.1.g00650.1.sm.mkhc, Zpz_sc03753.1.g00010.1.am.mk, Zpz_sc00050.1.g00420.1.sm.mkhc, Zpz_sc02182.1.g00010.1.sm.mkhc, Zpz_sc00034.1.g00030.1.sm.mk, Zpz_sc01860.1.g00020.1.sm.mkhc, Zpz_sc00119.1.g00120.1.am.mk, Zpz_sc02434.1.g00060.1.sm.mkhc, Zpz_sc02696.1.g00020.1.am.mk, Zpz_sc02929.1.g00010.1.sm.mkhc, Zpz_sc05182.1.g00020.1.am.mk, Zpz_sc03151.1.g00020.1.sm.mkhc,
Zpz_sc03197.1.g00030.1.am.mk, Zpz_sc00156.1.g00220.1.sm.mk, Zpz_sc04311.1.g00070.1.sm.mkhc, Zpz_sc00598.1.g00130.1.sm.mkhc, Zpz_sc01871.1.g00160.1.sm.mkhc, Zpz_sc00552.1.g00110.1.sm.mkhc, Zpz_sc02137.1.g00080.1.sm.mkhc, Zpz_sc00493.1.g00050.1.am.mk, Zpz_sc01689.1.g00060.1.es.mkhc, Zpz_sc00530.1.g00330.1.sm.mkhc, Zpz_sc01827.1.g00100.1.am.mk, Zpz_sc00045.1.g00210.1.sm.mk, Zpz_sc00016.1.g00870.1.sm.mkhc, Zpz_sc00097.1.g00150.1.sm.mkhc, Zpz_sc03187.1.g00020.1.sm.mkhc, Zpz_sc01503.1.g00060.1.am.mk, Zpz_sc02826.1.g00020.1.sm.mkhc, Zpz_sc00075.1.g00240.1.sm.mkhc, Zpz_sc00130.1.g00180.1.sm.mkhc, Zpz_sc01697.1.g00180.1.sm.mkhc, Zpz_sc01397.1.g00190.1.sm.mk, Zpz_sc01746.1.g00080.1.sm.mk, Zpz_sc03246.1.g00050.1.am.mk, Zpz_sc03580.1.g00030.1.sm.mkhc, Zpz_sc00496.1.g00220.1.sm.mkhc,
Zpz_sc00764.1.g00110.1.sm.mk, Zpz_sc00015.1.g00690.1.sm.mk, Zpz_sc03546.1.g00010.1.sm.mkhc, Zpz_sc00841.1.g00100.1.sm.mkhc, Zpz_sc03372.1.g00040.1.sm.mk, Zpz_sc00196.1.g00110.1.am.mk, Zpz_sc00461.1.g00360.1.sm.mkhc, Zpz_sc00034.1.g00850.1.am.mkhc, Zpz_sc00990.1.g00140.1.sm.mkhc, Zpz_sc02465.1.g00080.1.sm.mkhc, Zpz_sc00887.1.g00110.1.sm.mk, Zpz_sc00239.1.g00370.1.am.mk, Zpz_sc00530.1.g00230.1.sm.mkhc, Zpz_sc00227.1.g00070.1.am.mk, Zpz_sc03839.1.g00020.1.am.mkhc, Zpz_sc04644.1.g00040.1.sm.mkhc, Zpz_sc01862.1.g00170.1.am.mkhc, Zpz_sc03102.1.g00030.1.am.mkhc, Zpz_sc00529.1.g00320.1.sm.mkhc, Zpz_sc00443.1.g00360.1.am.mk, Zpz_sc00620.1.g00030.1.am.mk, Zpz_sc00108.1.g00170.1.sm.mkhc, Zpz_sc00810.1.g00140.1.sm.mkhc, Zpz_sc00200.1.g00190.1.sm.mk, Zpz_sc00895.1.g00080.1.sm.mkhc,
Zpz_sc00817.1.g00200.1.sm.mkhc, Zpz_sc02114.1.g00160.1.sm.mk, Zpz_sc00263.1.g00320.1.am.mkhc, Zpz_sc02621.1.g00080.1.sm.mkhc, Zpz_sc00088.1.g00350.1.am.mk, Zpz_sc00007.1.g00600.1.sm.mk, Zpz_sc00854.1.g00340.1.am.mk, Zpz_sc00287.1.g00200.1.sm.mkhc, Zpz_sc01963.1.g00190.1.am.mk, Zpz_sc04684.1.g00020.1.sm.mkhc, Zpz_sc01336.1.g00130.1.sm.mkhc, Zpz_sc02168.1.g00090.1.sm.mkhc, Zpz_sc00003.1.g00530.1.am.mk, Zpz_sc01719.1.g00090.1.sm.mkhc, Zpz_sc01256.1.g00170.1.sm.mk, Zpz_sc02254.1.g00150.1.am.mk, Zpz_sc00048.1.g00720.1.am.mk, Zpz_sc01543.1.g00040.1.am.mk, Zpz_sc00060.1.g00220.1.am.mk, Zpz_sc00003.1.g02020.1.sm.mk, Zpz_sc01033.1.g00190.1.am.mk, Zpz_sc03923.1.g00050.1.am.mk, Zpz_sc01403.1.g00080.1.sm.mkhc, Zpz_sc00842.1.g00120.1.am.mk, Zpz_sc00236.1.g00290.1.am.mk,
Zpz_sc01373.1.g00090.1.sm.mkhc, Zpz_sc00107.1.g00300.1.sm.mkhc, Zpz_sc00050.1.g00810.1.am.mk, Zpz_sc00007.1.g01450.1.sm.mkhc, Zpz_sc02312.1.g00040.1.sm.mkhc, Zpz_sc02239.1.g00050.1.am.mk, Zpz_sc00143.1.g00160.1.sm.mk, Zpz_sc00111.1.g00310.1.sm.mk, Zpz_sc02717.1.g00070.1.sm.mk, Zpz_sc00598.1.g00120.1.sm.mk, Zpz_sc04168.1.g00010.1.sm.mkhc, Zpz_sc00856.1.g00310.1.sm.mk, Zpz_sc00007.1.g00020.1.am.mk, Zpz_sc03054.1.g00040.1.sm.mkhc, Zpz_sc00167.1.g00130.1.am.mk, Zpz_sc00636.1.g00230.1.am.mkhc, Zpz_sc00354.1.g00150.1.sm.mk, Zpz_sc01742.1.g00030.1.am.mk, Zpz_sc00289.1.g00050.1.sm.mk, Zpz_sc00472.1.g00050.1.sm.mk, Zpz_sc00013.1.g01420.1.sm.mk, Zpz_sc01309.1.g00050.1.sm.mkhc, Zpz_sc00036.1.g00200.1.am.mk, Zpz_sc00046.1.g00460.1.sm.mk, Zpz_sc03178.1.g00070.1.am.mkhc,
Zpz_sc00549.1.g00110.1.am.mk, Zpz_sc01966.1.g00110.1.am.mk, Zpz_sc00127.1.g00250.1.am.mkhc, Zpz_sc00932.1.g00180.1.am.mk, Zpz_sc00782.1.g00270.1.sm.mkhc, Zpz_sc00586.1.g00250.1.sm.mk, Zpz_sc00022.1.g00570.1.sm.mkhc, Zpz_sc00183.1.g00080.1.am.mk, Zpz_sc00029.1.g00400.1.sm.mkhc, Zpz_sc01724.1.g00080.1.sm.mkhc, Zpz_sc00243.1.g00520.1.am.mk, Zpz_sc00142.1.g00630.1.sm.mkhc, Zpz_sc02666.1.g00060.1.am.mkhc, Zpz_sc01716.1.g00210.1.am.mk, Zpz_sc00663.1.g00230.1.sm.mk, Zpz_sc04202.1.g00010.1.am.mk, Zpz_sc01041.1.g00030.1.am.mk, Zpz_sc03960.1.g00010.1.sm.mkhc, Zpz_sc00259.1.g00240.1.sm.mk, Zpz_sc01988.1.g00050.1.sm.mkhc, Zpz_sc00022.1.g00180.1.es.mkhc, Zpz_sc00007.1.g00380.1.am.mk, Zpz_sc02370.1.g00090.1.am.mk, Zpz_sc03890.1.g00030.1.am.mk, Zpz_sc04639.1.g00050.1.sm.mkhc,
Zpz_sc00031.1.g00010.1.am.mk, Zpz_sc02816.1.g00040.1.sm.mkhc, Zpz_sc00007.1.g00430.1.am.mkhc, Zpz_sc00483.1.g00110.1.sm.mk, Zpz_sc02191.1.g00140.1.am.mk, Zpz_sc01263.1.g00070.1.am.mk, Zpz_sc02021.1.g00050.1.sm.mkhc, Zpz_sc00878.1.g00030.1.sm.mkhc, Zpz_sc00025.1.g00490.1.sm.mkhc, Zpz_sc03561.1.g00090.1.sm.mk, Zpz_sc02339.1.g00070.1.sm.mkhc, Zpz_sc00188.1.g00020.1.sm.mk, Zpz_sc00012.1.g00800.1.am.mk, Zpz_sc03423.1.g00010.1.am.mk, Zpz_sc00031.1.g00040.1.sm.mkhc, Zpz_sc00406.1.g00260.1.sm.mk, Zpz_sc00115.1.g00130.1.sm.mkhc, Zpz_sc00546.1.g00200.1.sm.mkhc, Zpz_sc01629.1.g00070.1.sm.mk, Zpz_sc00777.1.g00040.1.sm.mkhc, Zpz_sc00301.1.g00330.1.sm.mkhc, Zpz_sc02007.1.g00040.1.sm.mkhc, Zpz_sc01871.1.g00140.1.am.mk, Zpz_sc04193.1.g00020.1.am.mk, Zpz_sc01324.1.g00080.1.sm.mk,
Zpz_sc04960.1.g00010.1.sm.mk, Zpz_sc00013.1.g00540.1.sm.mkhc, Zpz_sc01269.1.g00010.1.am.mk, Zpz_sc02346.1.g00090.1.sm.mkhc, Zpz_sc04679.1.g00010.1.sm.mk, Zpz_sc02361.1.g00060.1.am.mkhc, Zpz_sc00414.1.g00180.1.sm.mkhc, Zpz_sc00042.1.g00390.1.sm.mk, Zpz_sc00802.1.g00160.1.am.mkhc, Zpz_sc00292.1.g00360.1.am.mkhc, Zpz_sc00002.1.g00730.1.am.mk, Zpz_sc00699.1.g00140.1.am.mk, Zpz_sc00491.1.g00300.1.sm.mkhc, Zpz_sc02761.1.g00090.1.sm.mkhc, Zpz_sc05007.1.g00020.1.sm.mk, Zpz_sc01046.1.g00050.1.am.mk, Zpz_sc00375.1.g00070.1.am.mk, Zpz_sc00196.1.g00280.1.sm.mk, Zpz_sc01783.1.g00080.1.sm.mkhc, Zpz_sc02185.1.g00030.1.sm.mkhc, Zpz_sc00524.1.g00160.1.sm.mk, Zpz_sc00650.1.g00320.1.am.mk, Zpz_sc01803.1.g00170.1.am.mk, Zpz_sc01546.1.g00040.1.am.mkhc, Zpz_sc00419.1.g00220.1.am.mk,
Zpz_sc01022.1.g00170.1.sm.mkhc, Zpz_sc00047.1.g00310.1.sm.mkhc, Zpz_sc00243.1.g00400.1.am.mk, Zpz_sc02329.1.g00040.1.sm.mkhc, Zpz_sc00923.1.g00120.1.sm.mkhc, Zpz_sc02597.1.g00090.1.am.mk, Zpz_sc00580.1.g00270.1.sm.mk, Zpz_sc00140.1.g00380.1.am.mkhc, Zpz_sc00445.1.g00200.1.sm.mkhc, Zpz_sc00552.1.g00070.1.am.mkhc, Zpz_sc01556.1.g00120.1.sm.mkhc, Zpz_sc02459.1.g00060.1.sm.mk, Zpz_sc03217.1.g00020.1.am.mk, Zpz_sc00221.1.g00270.1.sm.mkhc, Zpz_sc02291.1.g00030.1.sm.mkhc, Zpz_sc00358.1.g00030.1.am.mk, Zpz_sc00657.1.g00330.1.sm.mkhc, Zpz_sc00448.1.g00010.1.sm.mk, Zpz_sc00841.1.g00070.1.sm.mkhc, Zpz_sc01454.1.g00260.1.sm.mk, Zpz_sc00298.1.g00220.1.sm.mkhc, Zpz_sc00007.1.g01640.1.sm.mkhc, Zpz_sc01138.1.g00010.1.sm.mkhc, Zpz_sc00483.1.g00240.1.sm.mkhc, Zpz_sc00164.1.g00470.1.am.mk,
Zpz_sc03130.1.g00100.1.sm.mkhc, Zpz_sc00155.1.g00500.1.am.mk, Zpz_sc03344.1.g00040.1.sm.mk, Zpz_sc01104.1.g00080.1.am.mk, Zpz_sc00035.1.g00030.1.am.mk, Zpz_sc00239.1.g00200.1.sm.mkhc, Zpz_sc00357.1.g00300.1.am.mk, Zpz_sc00531.1.g00200.1.sm.mkhc, Zpz_sc00459.1.g00060.1.sm.mkhc, Zpz_sc01587.1.g00010.1.am.mkhc, Zpz_sc01360.1.g00030.1.am.mkhc, Zpz_sc00121.1.g00130.1.am.mkhc, Zpz_sc03507.1.g00030.1.sm.mk, Zpz_sc00022.1.g00410.1.am.mk, Zpz_sc04986.1.g00020.1.am.mk, Zpz_sc00468.1.g00120.1.sm.mk, Zpz_sc00714.1.g00250.1.sm.mkhc, Zpz_sc03380.1.g00040.1.am.mk, Zpz_sc02026.1.g00130.1.sm.mkhc, Zpz_sc00004.1.g01480.1.sm.mkhc, Zpz_sc00580.1.g00160.1.am.mkhc, Zpz_sc03101.1.g00020.1.sm.mk, Zpz_sc00341.1.g00080.1.am.mk, Zpz_sc01733.1.g00120.1.sm.mkhc, Zpz_sc04519.1.g00060.1.sm.mk,
Zpz_sc00527.1.g00400.1.sm.mk, Zpz_sc00048.1.g00120.1.sm.mk, Zpz_sc00889.1.g00150.1.sm.mkhc, Zpz_sc02611.1.g00010.1.am.mk, Zpz_sc00210.1.g00190.1.sm.mkhc, Zpz_sc01240.1.g00020.1.sm.mk, Zpz_sc00964.1.g00250.1.sm.mk, Zpz_sc03825.1.g00020.1.am.mk, Zpz_sc00633.1.g00200.1.am.mk, Zpz_sc00069.1.g00670.1.am.mkhc, Zpz_sc00712.1.g00060.1.am.mk, Zpz_sc01737.1.g00060.1.sm.mk, Zpz_sc03229.1.g00080.1.am.mkhc, Zpz_sc00537.1.g00030.1.sm.mk, Zpz_sc00563.1.g00110.1.am.mk, Zpz_sc00123.1.g00070.1.sm.mk, Zpz_sc00115.1.g00070.1.sm.mk, Zpz_sc00167.1.g00210.1.am.mk, Zpz_sc00839.1.g00030.1.sm.mkhc, Zpz_sc00045.1.g00550.1.am.mk, Zpz_sc00168.1.g00700.1.sm.mkhc, Zpz_sc04679.1.g00020.1.sm.mk, Zpz_sc02988.1.g00020.1.am.mk, Zpz_sc02323.1.g00020.1.am.mk, Zpz_sc00029.1.g00930.1.am.mk,
Zpz_sc00022.1.g00720.1.sm.mk, Zpz_sc00234.1.g00050.1.sm.mk, Zpz_sc00699.1.g00050.1.am.mk, Zpz_sc00438.1.g00270.1.am.mkhc, Zpz_sc01885.1.g00100.1.am.mk, Zpz_sc01753.1.g00050.1.sm.mkhc, Zpz_sc02444.1.g00020.1.sm.mkhc, Zpz_sc00765.1.g00160.1.sm.mk, Zpz_sc02463.1.g00080.1.am.mk, Zpz_sc01070.1.g00120.1.sm.mk, Zpz_sc03278.1.g00060.1.sm.mk, Zpz_sc00016.1.g01280.1.am.mkhc, Zpz_sc03825.1.g00040.1.sm.mkhc, Zpz_sc03849.1.g00010.1.sm.mkhc, Zpz_sc00046.1.g00470.1.am.mk, Zpz_sc04068.1.g00040.1.sm.mkhc, Zpz_sc00764.1.g00300.1.am.mk, Zpz_sc00124.1.g00760.1.sm.mkhc, Zpz_sc00445.1.g00290.1.am.mk, Zpz_sc00818.1.g00250.1.sm.mkhc, Zpz_sc01201.1.g00090.1.am.mk, Zpz_sc00187.1.g00190.1.sm.mk, Zpz_sc00358.1.g00220.1.sm.mkhc, Zpz_sc04822.1.g00020.1.sm.mk, Zpz_sc00027.1.g00860.1.am.mk,
Zpz_sc01559.1.g00030.1.sm.mkhc, Zpz_sc02882.1.g00080.1.am.mk, Zpz_sc00088.1.g00340.1.sm.mkhc, Zpz_sc00797.1.g00210.1.am.mk, Zpz_sc00351.1.g00150.1.sm.mk, Zpz_sc02409.1.g00050.1.sm.mkhc, Zpz_sc00440.1.g00030.1.sm.mkhc, Zpz_sc00168.1.g00220.1.am.mk, Zpz_sc00227.1.g00420.1.sm.mk, Zpz_sc00079.1.g00140.1.am.mk, Zpz_sc01196.1.g00230.1.am.mkhc, Zpz_sc00003.1.g01900.1.am.mk, Zpz_sc00103.1.g00530.1.am.mkhc, Zpz_sc00609.1.g00260.1.sm.mkhc, Zpz_sc04452.1.g00020.1.am.mkhc, Zpz_sc00220.1.g00090.1.am.mk, Zpz_sc00592.1.g00310.1.am.mk, Zpz_sc01365.1.g00140.1.am.mk, Zpz_sc00315.1.g00450.1.sm.mkhc, Zpz_sc00526.1.g00140.1.am.mk, Zpz_sc00048.1.g00630.1.sm.mk, Zpz_sc00385.1.g00310.1.sm.mkhc, Zpz_sc01528.1.g00140.1.sm.mkhc, Zpz_sc00482.1.g00090.1.sm.mk, Zpz_sc00865.1.g00310.1.am.mk,
Zpz_sc00614.1.g00250.1.am.mk, Zpz_sc00164.1.g00170.1.sm.mk, Zpz_sc01882.1.g00100.1.sm.mkhc, Zpz_sc00047.1.g00530.1.am.mkhc, Zpz_sc01562.1.g00070.1.am.mk, Zpz_sc00017.1.g00850.1.sm.mkhc, Zpz_sc01269.1.g00140.1.sm.mkhc, Zpz_sc02677.1.g00050.1.am.mk, Zpz_sc02075.1.g00180.1.sm.mk, Zpz_sc00077.1.g00130.1.sm.mk, Zpz_sc00020.1.g01080.1.sm.mkhc, Zpz_sc01431.1.g00180.1.am.mk, Zpz_sc00970.1.g00200.1.am.mk, Zpz_sc00069.1.g00080.1.es.mkhc, Zpz_sc00045.1.g00290.1.sm.mkhc, Zpz_sc01148.1.g00150.1.sm.mkhc, Zpz_sc00214.1.g00060.1.sm.mkhc, Zpz_sc00251.1.g00310.1.am.mk, Zpz_sc02051.1.g00020.1.am.mkhc, Zpz_sc00153.1.g00190.1.am.mk, Zpz_sc02102.1.g00140.1.am.mk, Zpz_sc00120.1.g00370.1.am.mk, Zpz_sc03399.1.g00050.1.sm.mkhc, Zpz_sc02780.1.g00010.1.sm.mk, Zpz_sc00042.1.g00280.1.sm.mk,
Zpz_sc00258.1.g00450.1.sm.mkhc, Zpz_sc04150.1.g00060.1.am.mkhc, Zpz_sc04299.1.g00040.1.sm.mkhc, Zpz_sc05170.1.g00020.1.am.mk, Zpz_sc03118.1.g00110.1.sm.mkhc, Zpz_sc01607.1.g00030.1.am.mk, Zpz_sc03174.1.g00080.1.sm.mk, Zpz_sc00661.1.g00320.1.sm.mk, Zpz_sc02068.1.g00070.1.sm.mkhc, Zpz_sc01121.1.g00040.1.am.mk, Zpz_sc00998.1.g00080.1.am.mk, Zpz_sc01482.1.g00240.1.am.mk, Zpz_sc02569.1.g00040.1.am.mk, Zpz_sc00058.1.g00590.1.sm.mk, Zpz_sc00194.1.g00020.1.am.mk, Zpz_sc00610.1.g00030.1.sm.mk, Zpz_sc01020.1.g00080.1.am.mk, Zpz_sc00435.1.g00240.1.am.mk, Zpz_sc02465.1.g00020.1.sm.mkhc, Zpz_sc00539.1.g00060.1.am.mk, Zpz_sc00676.1.g00030.1.sm.mk, Zpz_sc00661.1.g00030.1.sm.mkhc, Zpz_sc00867.1.g00160.1.sm.mkhc, Zpz_sc00671.1.g00070.1.sm.mk, Zpz_sc00361.1.g00350.1.sm.mkhc,
Zpz_sc05170.1.g00040.1.sm.mk, Zpz_sc00146.1.g00370.1.sm.mk, Zpz_sc02963.1.g00040.1.sm.mkhc, Zpz_sc00055.1.g00340.1.sm.mkhc, Zpz_sc00014.1.g00380.1.sm.mk, Zpz_sc01675.1.g00010.1.am.mk, Zpz_sc02995.1.g00020.1.am.mk, Zpz_sc00829.1.g00120.1.sm.mkhc, Zpz_sc02013.1.g00040.1.sm.mk, Zpz_sc00435.1.g00420.1.am.mk, Zpz_sc01000.1.g00010.1.am.mk, Zpz_sc02813.1.g00090.1.sm.mkhc, Zpz_sc02083.1.g00040.1.sm.mk, Zpz_sc00365.1.g00030.1.sm.mkhc, Zpz_sc00025.1.g00310.1.sm.mkhc, Zpz_sc04567.1.g00050.1.sm.mk, Zpz_sc00509.1.g00140.1.am.mk, Zpz_sc01578.1.g00070.1.am.mk, Zpz_sc02563.1.g00140.1.sm.mkhc, Zpz_sc00016.1.g01170.1.sm.mk, Zpz_sc02421.1.g00040.1.sm.mk, Zpz_sc00721.1.g00290.1.am.mk, Zpz_sc00275.1.g00300.1.sm.mkhc, Zpz_sc00999.1.g00060.1.am.mk, Zpz_sc02458.1.g00040.1.sm.mkhc,
Zpz_sc00671.1.g00270.1.sm.mkhc, Zpz_sc01697.1.g00070.1.am.mkhc, Zpz_sc00157.1.g00500.1.sm.mk, Zpz_sc00217.1.g00300.1.sm.mk, Zpz_sc00001.1.g01410.1.am.mkhc, Zpz_sc00215.1.g00130.1.sm.mk, Zpz_sc01339.1.g00190.1.am.mk, Zpz_sc03538.1.g00030.1.sm.mk, Zpz_sc00836.1.g00140.1.sm.mkhc, Zpz_sc01525.1.g00160.1.sm.mk, Zpz_sc00281.1.g00120.1.sm.mk, Zpz_sc00793.1.g00030.1.am.mk, Zpz_sc03991.1.g00010.1.am.mk, Zpz_sc00015.1.g01020.1.sm.mkhc, Zpz_sc00818.1.g00180.1.am.mk, Zpz_sc01414.1.g00120.1.sm.mkhc, Zpz_sc03583.1.g00060.1.am.mk, Zpz_sc01643.1.g00010.1.am.mk, Zpz_sc02440.1.g00120.1.sm.mkhc, Zpz_sc00893.1.g00220.1.sm.mk, Zpz_sc02720.1.g00090.1.am.mk, Zpz_sc00414.1.g00090.1.sm.mkhc, Zpz_sc01966.1.g00140.1.sm.mkhc, Zpz_sc01829.1.g00060.1.sm.mk, Zpz_sc02451.1.g00090.1.sm.mkhc,
Zpz_sc00274.1.g00110.1.am.mkhc, Zpz_sc00878.1.g00280.1.es.mkhc, Zpz_sc00990.1.g00130.1.sm.mk, Zpz_sc00001.1.g00840.1.am.mk, Zpz_sc00419.1.g00150.1.sm.mkhc, Zpz_sc01556.1.g00130.1.sm.mkhc, Zpz_sc04050.1.g00050.1.sm.mkhc, Zpz_sc01326.1.g00040.1.sm.mkhc, Zpz_sc00280.1.g00040.1.am.mk, Zpz_sc01014.1.g00050.1.sm.mkhc, Zpz_sc00142.1.g00280.1.sm.mkhc, Zpz_sc01671.1.g00050.1.sm.mk, Zpz_sc00057.1.g00080.1.am.mk, Zpz_sc00016.1.g00080.1.sm.mk, Zpz_sc04589.1.g00030.1.am.mk, Zpz_sc00471.1.g00170.1.am.mk, Zpz_sc00831.1.g00060.1.sm.mkhc, Zpz_sc00894.1.g00180.1.sm.mk, Zpz_sc01192.1.g00240.1.sm.mk, Zpz_sc00672.1.g00080.1.am.mk, Zpz_sc00029.1.g00380.1.am.mkhc, Zpz_sc00859.1.g00070.1.sm.mk, Zpz_sc00048.1.g00470.1.sm.mk, Zpz_sc03269.1.g00060.1.sm.mk, Zpz_sc01547.1.g00120.1.sm.mkhc,
Zpz_sc03004.1.g00090.1.am.mk, Zpz_sc00399.1.g00110.1.am.mk, Zpz_sc00785.1.g00210.1.am.mk, Zpz_sc03148.1.g00030.1.sm.mkhc, Zpz_sc00547.1.g00090.1.sm.mkhc, Zpz_sc01083.1.g00150.1.am.mk, Zpz_sc00070.1.g00240.1.sm.mk, Zpz_sc00164.1.g00260.1.sm.mkhc, Zpz_sc00101.1.g00010.1.sm.mkhc, Zpz_sc00691.1.g00100.1.sm.mkhc, Zpz_sc00258.1.g00170.1.sm.mkhc, Zpz_sc01251.1.g00110.1.sm.mkhc, Zpz_sc01160.1.g00210.1.am.mk, Zpz_sc03769.1.g00010.1.am.mkhc, Zpz_sc01990.1.g00110.1.sm.mkhc, Zpz_sc03605.1.g00050.1.am.mk, Zpz_sc00006.1.g00430.1.am.mk, Zpz_sc03981.1.g00050.1.am.mk, Zpz_sc00187.1.g00690.1.sm.mk, Zpz_sc01711.1.g00010.1.sm.mkhc, Zpz_sc01795.1.g00030.1.am.mk, Zpz_sc00232.1.g00550.1.am.mk, Zpz_sc01496.1.g00080.1.sm.mkhc, Zpz_sc00889.1.g00090.1.sm.mkhc, Zpz_sc02344.1.g00040.1.sm.mkhc,
Zpz_sc00208.1.g00140.1.sm.mk, Zpz_sc02012.1.g00110.1.sm.mkhc, Zpz_sc02095.1.g00140.1.sm.mkhc, Zpz_sc00033.1.g00770.1.sm.mkhc, Zpz_sc00096.1.g00160.1.am.mk, Zpz_sc02934.1.g00090.1.am.mkhc, Zpz_sc03649.1.g00030.1.am.mk, Zpz_sc02764.1.g00080.1.am.mk, Zpz_sc00746.1.g00070.1.sm.mkhc, Zpz_sc02759.1.g00030.1.sm.mkhc, Zpz_sc00035.1.g00460.1.am.mkhc, Zpz_sc00879.1.g00060.1.sm.mkhc, Zpz_sc01056.1.g00050.1.sm.mkhc, Zpz_sc01842.1.g00060.1.am.mkhc, Zpz_sc00904.1.g00050.1.am.mkhc, Zpz_sc00017.1.g00100.1.sm.mk, Zpz_sc02446.1.g00100.1.sm.mk, Zpz_sc01109.1.g00140.1.am.mkhc, Zpz_sc03033.1.g00030.1.sm.mkhc, Zpz_sc00472.1.g00360.1.am.mkhc, Zpz_sc00118.1.g00110.1.am.mk, Zpz_sc00462.1.g00050.1.sm.mkhc, Zpz_sc01360.1.g00040.1.am.mk, Zpz_sc02207.1.g00080.1.am.mk, Zpz_sc02236.1.g00010.1.am.mk,
Zpz_sc00039.1.g00090.1.sm.mk, Zpz_sc00363.1.g00410.1.sm.mk, Zpz_sc00898.1.g00120.1.sm.mkhc, Zpz_sc00586.1.g00070.1.sm.mkhc, Zpz_sc00313.1.g00180.1.sm.mk, Zpz_sc00001.1.g02970.1.sm.mkhc, Zpz_sc00155.1.g00330.1.am.mkhc, Zpz_sc00120.1.g00590.1.am.mk, Zpz_sc01817.1.g00030.1.am.mk, Zpz_sc00946.1.g00180.1.sm.mkhc, Zpz_sc01696.1.g00140.1.am.mk, Zpz_sc00026.1.g00240.1.sm.mk, Zpz_sc01334.1.g00060.1.sm.mkhc, Zpz_sc00121.1.g00300.1.es.mkhc, Zpz_sc00546.1.g00040.1.am.mkhc, Zpz_sc01066.1.g00280.1.am.mk, Zpz_sc00034.1.g00450.1.am.mkhc, Zpz_sc00367.1.g00090.1.sm.mkhc, Zpz_sc00286.1.g00280.1.am.mk, Zpz_sc01882.1.g00090.1.am.mkhc, Zpz_sc01397.1.g00180.1.sm.mkhc, Zpz_sc00313.1.g00150.1.sm.mk, Zpz_sc00533.1.g00330.1.am.mk, Zpz_sc00175.1.g00270.1.sm.mkhc, Zpz_sc00657.1.g00220.1.am.mkhc,
Zpz_sc00239.1.g00300.1.sm.mkhc, Zpz_sc00036.1.g00870.1.sm.mk, Zpz_sc00002.1.g01700.1.am.mkhc, Zpz_sc00638.1.g00050.1.sm.mk, Zpz_sc00928.1.g00100.1.am.mkhc, Zpz_sc00578.1.g00070.1.sm.mkhc, Zpz_sc00461.1.g00030.1.sm.mk, Zpz_sc00137.1.g00050.1.sm.mk, Zpz_sc00780.1.g00130.1.sm.mkhc, Zpz_sc00379.1.g00170.1.am.mk, Zpz_sc00595.1.g00330.1.sm.mk, Zpz_sc00171.1.g00670.1.sm.mk, Zpz_sc00491.1.g00170.1.sm.mkhc, Zpz_sc00765.1.g00080.1.es.mkhc, Zpz_sc01021.1.g00100.1.sm.mkhc, Zpz_sc01087.1.g00190.1.sm.mkhc, Zpz_sc00292.1.g00310.1.sm.mkhc, Zpz_sc02372.1.g00020.1.am.mk, Zpz_sc02792.1.g00050.1.sm.mkhc, Zpz_sc00734.1.g00070.1.am.mk, Zpz_sc03275.1.g00050.1.sm.mkhc, Zpz_sc00206.1.g00390.1.am.mk, Zpz_sc02869.1.g00040.1.am.mk, Zpz_sc05000.1.g00050.1.am.mk, Zpz_sc02522.1.g00040.1.sm.mkhc,
Zpz_sc00896.1.g00160.1.sm.mkhc, Zpz_sc00702.1.g00070.1.sm.mkhc, Zpz_sc00371.1.g00400.1.sm.mkhc, Zpz_sc00017.1.g00600.1.sm.mk, Zpz_sc02132.1.g00110.1.sm.mk, Zpz_sc00522.1.g00020.1.sm.mk, Zpz_sc00223.1.g00190.1.am.mkhc, Zpz_sc00179.1.g00150.1.sm.mk, Zpz_sc00113.1.g00340.1.am.mk, Zpz_sc01256.1.g00160.1.sm.mkhc, Zpz_sc01107.1.g00050.1.sm.mk, Zpz_sc00535.1.g00040.1.sm.mkhc, Zpz_sc00725.1.g00280.1.sm.mkhc, Zpz_sc00444.1.g00310.1.sm.mkhc, Zpz_sc00309.1.g00450.1.sm.mkhc, Zpz_sc02218.1.g00120.1.sm.mk, Zpz_sc04068.1.g00030.1.sm.mk, Zpz_sc00127.1.g00100.1.sm.mkhc, Zpz_sc00770.1.g00060.1.am.mk, Zpz_sc00017.1.g01150.1.am.mk, Zpz_sc00911.1.g00020.1.sm.mkhc, Zpz_sc00844.1.g00170.1.sm.mkhc, Zpz_sc00318.1.g00260.1.am.mk, Zpz_sc00452.1.g00300.1.sm.mkhc, Zpz_sc00140.1.g00140.1.sm.mkhc,
Zpz_sc03824.1.g00050.1.am.mk, Zpz_sc03946.1.g00060.1.sm.mkhc, Zpz_sc02761.1.g00030.1.sm.mkhc, Zpz_sc02996.1.g00070.1.am.mkhc, Zpz_sc00791.1.g00080.1.sm.mkhc, Zpz_sc03424.1.g00010.1.sm.mkhc, Zpz_sc00209.1.g00230.1.am.mkhc, Zpz_sc03355.1.g00030.1.sm.mkhc, Zpz_sc00347.1.g00040.1.am.mk, Zpz_sc03281.1.g00060.1.sm.mkhc, Zpz_sc01221.1.g00170.1.am.mk, Zpz_sc01282.1.g00260.1.am.mk, Zpz_sc03498.1.g00020.1.am.mk, Zpz_sc01264.1.g00070.1.am.mk, Zpz_sc00298.1.g00160.1.sm.mkhc, Zpz_sc00046.1.g00380.1.sm.mkhc, Zpz_sc00282.1.g00530.1.am.mk, Zpz_sc01619.1.g00080.1.sm.mkhc, Zpz_sc00036.1.g00030.1.sm.mkhc, Zpz_sc00374.1.g00120.1.am.mk, Zpz_sc03825.1.g00030.1.am.mkhc, Zpz_sc00047.1.g00350.1.sm.mkhc, Zpz_sc03119.1.g00040.1.sm.mk, Zpz_sc04364.1.g00030.1.am.mkhc, Zpz_sc01080.1.g00250.1.am.mk,
Zpz_sc01525.1.g00100.1.sm.mkhc, Zpz_sc00889.1.g00110.1.sm.mk, Zpz_sc00171.1.g00150.1.sm.mkhc, Zpz_sc00269.1.g00360.1.am.mk, Zpz_sc00418.1.g00190.1.sm.mkhc, Zpz_sc02524.1.g00120.1.sm.mkhc, Zpz_sc00060.1.g00630.1.sm.mkhc, Zpz_sc00868.1.g00140.1.sm.mkhc, Zpz_sc02438.1.g00070.1.am.mkhc, Zpz_sc00844.1.g00070.1.am.mkhc, Zpz_sc05236.1.g00010.1.sm.mkhc, Zpz_sc04205.1.g00020.1.sm.mkhc, Zpz_sc01374.1.g00060.1.sm.mk, Zpz_sc01463.1.g00060.1.sm.mk, Zpz_sc00086.1.g00700.1.sm.mkhc, Zpz_sc01115.1.g00240.1.am.mk, Zpz_sc00244.1.g00240.1.sm.mkhc, Zpz_sc00001.1.g02010.1.sm.mkhc, Zpz_sc02997.1.g00020.1.am.mk, Zpz_sc03010.1.g00040.1.sm.mkhc, Zpz_sc03830.1.g00040.1.sm.mkhc, Zpz_sc00183.1.g00090.1.sm.mk, Zpz_sc03748.1.g00020.1.sm.mk, Zpz_sc00861.1.g00260.1.am.mk, Zpz_sc01485.1.g00170.1.am.mk,
Zpz_sc00146.1.g00590.1.sm.mkhc, Zpz_sc00418.1.g00160.1.sm.mkhc, Zpz_sc02278.1.g00030.1.am.mkhc, Zpz_sc00022.1.g00290.1.sm.mkhc, Zpz_sc00294.1.g00210.1.am.mkhc, Zpz_sc02312.1.g00100.1.am.mk, Zpz_sc02171.1.g00070.1.sm.mk, Zpz_sc00005.1.g00160.1.sm.mkhc, Zpz_sc03448.1.g00070.1.sm.mkhc, Zpz_sc00074.1.g00200.1.am.mk, Zpz_sc00243.1.g00020.1.sm.mkhc, Zpz_sc00168.1.g00360.1.sm.mk, Zpz_sc02310.1.g00010.1.sm.mkhc, Zpz_sc02925.1.g00040.1.am.mk, Zpz_sc00035.1.g00430.1.sm.mkhc, Zpz_sc00562.1.g00280.1.sm.mkhc, Zpz_sc00124.1.g00630.1.am.mkhc, Zpz_sc00363.1.g00060.1.sm.mkhc, Zpz_sc01256.1.g00100.1.sm.mkhc, Zpz_sc00153.1.g00140.1.sm.mk, Zpz_sc00327.1.g00040.1.sm.mk, Zpz_sc03055.1.g00120.1.am.mk, Zpz_sc02465.1.g00110.1.sm.mk, Zpz_sc00158.1.g00280.1.sm.mkhc, Zpz_sc01614.1.g00020.1.sm.mkhc,
Zpz_sc04426.1.g00030.1.am.mkhc, Zpz_sc00169.1.g00020.1.am.mkhc, Zpz_sc00511.1.g00280.1.sm.mkhc, Zpz_sc00097.1.g00290.1.sm.mkhc, Zpz_sc03360.1.g00080.1.am.mk, Zpz_sc00805.1.g00060.1.sm.mkhc, Zpz_sc00295.1.g00200.1.am.mk, Zpz_sc00251.1.g00240.1.sm.mkhc, Zpz_sc01547.1.g00050.1.sm.mk, Zpz_sc03371.1.g00050.1.sm.mkhc, Zpz_sc00578.1.g00020.1.sm.mk, Zpz_sc00901.1.g00030.1.am.mk, Zpz_sc02528.1.g00030.1.sm.mkhc, Zpz_sc00703.1.g00120.1.sm.mk, Zpz_sc01527.1.g00160.1.sm.mkhc, Zpz_sc00528.1.g00020.1.am.mk, Zpz_sc02146.1.g00090.1.am.mkhc, Zpz_sc00091.1.g00270.1.sm.mkhc, Zpz_sc01539.1.g00070.1.sm.mkhc, Zpz_sc00001.1.g00670.1.sm.mkhc, Zpz_sc01727.1.g00090.1.am.mk, Zpz_sc02012.1.g00150.1.sm.mk, Zpz_sc00419.1.g00010.1.am.mk, Zpz_sc04642.1.g00010.1.am.mk, Zpz_sc00001.1.g00510.1.sm.mkhc,
Zpz_sc01508.1.g00020.1.es.mkhc, Zpz_sc00888.1.g00160.1.sm.mk, Zpz_sc03048.1.g00030.1.am.mk, Zpz_sc02088.1.g00100.1.sm.mkhc, Zpz_sc00697.1.g00410.1.sm.mkhc, Zpz_sc01036.1.g00060.1.am.mkhc, Zpz_sc01310.1.g00040.1.sm.mkhc, Zpz_sc00499.1.g00250.1.am.mkhc, Zpz_sc02182.1.g00090.1.sm.mkhc, Zpz_sc01074.1.g00180.1.am.mk, Zpz_sc00421.1.g00020.1.sm.mk, Zpz_sc00411.1.g00250.1.am.mk, Zpz_sc00433.1.g00190.1.sm.mkhc, Zpz_sc00141.1.g00340.1.sm.mk, Zpz_sc05147.1.g00040.1.am.mk, Zpz_sc00119.1.g00040.1.sm.mk, Zpz_sc01913.1.g00020.1.am.mk, Zpz_sc00121.1.g00050.1.sm.mk, Zpz_sc00058.1.g00170.1.am.mk, Zpz_sc01032.1.g00230.1.am.mk, Zpz_sc00053.1.g00250.1.am.mkhc, Zpz_sc01770.1.g00070.1.am.mk, Zpz_sc02159.1.g00120.1.am.mk, Zpz_sc00036.1.g00660.1.sm.mk, Zpz_sc00039.1.g00650.1.sm.mkhc,
Zpz_sc00011.1.g00840.1.es.mkhc, Zpz_sc00550.1.g00170.1.sm.mkhc, Zpz_sc00650.1.g00170.1.sm.mkhc, Zpz_sc01821.1.g00040.1.am.mk, Zpz_sc00029.1.g00640.1.am.mkhc, Zpz_sc02114.1.g00170.1.sm.mkhc, Zpz_sc00844.1.g00240.1.sm.mkhc, Zpz_sc02118.1.g00040.1.sm.mkhc, Zpz_sc00206.1.g00530.1.am.mk, Zpz_sc00692.1.g00030.1.am.mkhc, Zpz_sc00045.1.g00450.1.am.mkhc, Zpz_sc00048.1.g00310.1.sm.mkhc, Zpz_sc00851.1.g00170.1.sm.mk, Zpz_sc01563.1.g00060.1.sm.mk, Zpz_sc02113.1.g00180.1.am.mk, Zpz_sc03927.1.g00060.1.sm.mkhc, Zpz_sc00552.1.g00100.1.sm.mk, Zpz_sc00763.1.g00100.1.sm.mkhc, Zpz_sc00007.1.g00840.1.sm.mk, Zpz_sc00322.1.g00310.1.am.mk, Zpz_sc00785.1.g00200.1.sm.mkhc, Zpz_sc00418.1.g00350.1.sm.mk, Zpz_sc00031.1.g00750.1.sm.mk, Zpz_sc03854.1.g00060.1.sm.mkhc, Zpz_sc00838.1.g00200.1.sm.mkhc,
Zpz_sc00279.1.g00020.1.sm.mk, Zpz_sc02088.1.g00080.1.sm.mk, Zpz_sc00857.1.g00170.1.am.mk, Zpz_sc00999.1.g00090.1.sm.mkhc, Zpz_sc00339.1.g00130.1.sm.mkhc, Zpz_sc04088.1.g00060.1.sm.mk, Zpz_sc00220.1.g00350.1.sm.mkhc, Zpz_sc00154.1.g00110.1.am.mk, Zpz_sc00986.1.g00130.1.sm.mkhc, Zpz_sc03881.1.g00050.1.sm.mkhc, Zpz_sc01526.1.g00160.1.sm.mkhc, Zpz_sc00002.1.g00780.1.sm.mkhc, Zpz_sc02369.1.g00070.1.sm.mkhc, Zpz_sc00636.1.g00250.1.sm.mkhc, Zpz_sc02617.1.g00110.1.sm.mkhc, Zpz_sc01662.1.g00150.1.sm.mkhc, Zpz_sc00113.1.g00460.1.am.mk, Zpz_sc01226.1.g00090.1.am.mkhc, Zpz_sc02458.1.g00060.1.sm.mkhc, Zpz_sc04193.1.g00010.1.am.mk, Zpz_sc00700.1.g00110.1.am.mk, Zpz_sc00426.1.g00190.1.am.mkhc, Zpz_sc00017.1.g01400.1.am.mk, Zpz_sc00251.1.g00250.1.am.mkhc, Zpz_sc00145.1.g00090.1.sm.mk,
Zpz_sc00004.1.g01130.1.sm.mkhc, Zpz_sc02440.1.g00130.1.sm.mkhc

Regulon: Zpz_sc00686.1.g00070.1.sm.mk targets
